UDP-alpha-D-glucuronate biosynthesis in Psychrobacter nivimaris

Class: Nucleotide-sugar biosynthesis. Proteins placed by automatic annotation (unreviewed entries).

Sub-pathway: UDP-alpha-D-glucuronate from UDP-alpha-D-glucose
Step 1 of 1: UDP-glucose 6-dehydrogenase (EC 1.1.1.22). Genes: FQV37_574 (A0A6N7BWR5)
  UDP-alpha-D-glucose + 2 NAD(+) + H2O = UDP-alpha-D-glucuronate + 2 NADH + 3 H(+) [RHEA:23596]
